# Vesicle trafficking > post-Golgi trafficking > vesicle tethering > RAB5-RAB7-dependent pathway > MON1-CCZ1 RAB7 nucleotide exchange factor complex

Organism: Ananas comosus
Source: MapMan bin assignment (PLAZA 5.0)

Vesicle trafficking > post-Golgi trafficking > vesicle tethering > RAB5-RAB7-dependent pathway > MON1-CCZ1 RAB7 nucleotide exchange factor complex > component MON1/SAND (2):
LOC109709032 LOC109720609

Vesicle trafficking > post-Golgi trafficking > vesicle tethering > RAB5-RAB7-dependent pathway > MON1-CCZ1 RAB7 nucleotide exchange factor complex > component CCZ1 (1):
- Aco001022

Identifier: 22.3.4.5.5
Parent bin: Vesicle trafficking > post-Golgi trafficking > vesicle tethering > RAB5-RAB7-dependent pathway
Child terms with annotated genes: Vesicle trafficking > post-Golgi trafficking > vesicle tethering > RAB5-RAB7-dependent pathway > MON1-CCZ1 RAB7 nucleotide exchange factor complex > component MON1/SAND (2); Vesicle trafficking > post-Golgi trafficking > vesicle tethering > RAB5-RAB7-dependent pathway > MON1-CCZ1 RAB7 nucleotide exchange factor complex > component CCZ1 (1)
